Glycerol fermentation in Thamnocephalis sphaerospora

Class: Polyol metabolism. Proteins placed by automatic annotation (unreviewed entries).

Sub-pathway: glycerone phosphate from glycerol (oxidative route)
Step 2 of 2: glycerone kinase (EC 2.7.1.29); triokinase (EC 2.7.1.28). Genes: THASP1DRAFT_12970 (A0A4P9XWC0)
  dihydroxyacetone + ATP = dihydroxyacetone phosphate + ADP + H(+) [RHEA:15773]
  D-glyceraldehyde + ATP = D-glyceraldehyde 3-phosphate + ADP + H(+) [RHEA:13941]
